IAA biosynthesis I

Organism: Ipomoea triloba
Source: Plant Reactome R-ITR-1119486; GO: obsolete indoleacetic acid biosynthetic process via tryptophan (GO:0009848)

Inferred computationally, by protein orthology, from the curated rice pathway; names of forms and residue numbers follow that pathway's proteins.

Part of: Hormone signaling, transport, and metabolism

Steps, following the curated links (steps without a link are placed after those that make their inputs):

Step 1. Tryptophan aminotransferase
2OG + L-Trp => L-Glu + indole-3-pyruvate
Compartment: cytosol
Catalyst: Homologues of Tryptophan aminotransferase (LOC_OS05G07720.1), L-tryptophan:2-oxoglutarate transaminase activity (EC 2.6.1.27)
Where:
  2OG = 2-oxoglutarate(2-)
  L-Trp = L-tryptophan zwitterion
  L-Glu = L-glutamate(1-)
  indole-3-pyruvate = 3-(indol-3-yl)pyruvic acid
  Homologues of Tryptophan aminotransferase (LOC_OS05G07720.1) = any of itb06g13110, LOC116005080, LOC116006812
Next: step 2

Step 2. Indole-3-pyruvate decarboxylase
indole-3-pyruvate => CO2 + indole acetaldehyde
Compartment: cytosol
Catalyst: Indole-3-pyruvic acid decarboxylase, indolepyruvate decarboxylase activity (EC 4.1.1.74)
Where:
  indole acetaldehyde = indol-3-ylacetaldehyde
  Indole-3-pyruvic acid decarboxylase = any of Homologues of Indole-3-pyruvic acid decarboxylase (LOC_OS07G49250.1), Homologues of tartronate-semialdehyde synthase
  Homologues of Indole-3-pyruvic acid decarboxylase (LOC_OS07G49250.1) = any of itb07g16970, itb09g10260, itb15g07200
  Homologues of tartronate-semialdehyde synthase = any of itb07g16970, itb15g07200, itb09g10260
Next: step 5

Step 3. indole-3-pyruvate+O2+NADPH+H+->indole-3-acetate+CO2+NADP++H2O
indole-3-pyruvate + O2 + NADPH + H+ => IAA + CO2 + NADP+ + H2O
Compartment: cytosol
Where:
  IAA = indole-3-acetic acid

Step 4. L-tryptophan+NADPH+O2->indole-3-acetaldoxime+CO2+NADP++H2O
L-Trp + NADPH + H+ + O2 => indole-3-acetaldoxime + CO2 + NADP+ + H2O
Compartment: cytosol
Catalyst: Homologues of Tryptophan monooxygenase (LOC_OS04G08828.1), tryptophan N-monooxygenase activity (EC 1.14.14.156)
Where:
  indole-3-acetaldoxime = indol-3-ylacetaldehyde oxime
  Homologues of Tryptophan monooxygenase (LOC_OS04G08828.1) = any of LOC116030881, LOC116030459, LOC116029507, LOC116006810, itb01g20460, LOC116006804, LOC116029506, LOC116007596, LOC116007386, LOC116029508, itb09g12130, LOC116030760, LOC116007240
Next: step 5

Step 5. Indole-3-acetaldehyde oxidase
indole acetaldehyde + O2 + H2O => IAA + H2O2
Compartment: cytosol
Catalyst: Homologues of Indole-3-acetaldehyde oxidase (LOC_OS07G18120.1), indole-3-acetaldehyde oxidase activity (EC 1.2.3.7)
Where:
  Homologues of Indole-3-acetaldehyde oxidase (LOC_OS07G18120.1) = any of LOC116024976, LOC116024975

Step 6. Aromatic-L-amino-acid decarboxylase
L-Trp => CO2 + tryptamine
Compartment: cytosol
Catalyst: Tryptophan decarboxylase, aromatic-L-amino-acid decarboxylase activity (EC 4.1.1.28)
Where:
  Tryptophan decarboxylase = any of Homologues of Tryptophan decarboxylase (LOC_OS08G04560.1), Homologues of Tryptophan decarboxylase (LOC_OS05G43510.1), LOC116003616
  Homologues of Tryptophan decarboxylase (LOC_OS08G04560.1) = any of LOC116010113, LOC116011296
  Homologues of Tryptophan decarboxylase (LOC_OS05G43510.1) = any of LOC115996425, LOC115997242
Next: step 7
Leads on, in another pathway, to: Strictosidine synthase (in Secologanin and strictosidine biosynthesis)

Step 7. tryptamine+O2+NADPH->N-hydroxyl-tryptamine+H2O+NADP+
tryptamine + O2 + NADPH + H+ => N-hydroxyl-tryptamine + H2O + NADP+
Compartment: cytosol
Catalyst: YUCCA like, oxidoreductase activity, acting on paired donors, with incorporation or reduction of molecular oxygen, NAD(P)H as one donor, and incorporation of one atom of oxygen (EC 1.14.13)
Where:
  YUCCA like = any of LOC116007311, Homologues of flavin monooxygenase (LOC_OS01G53200.1)
  Homologues of flavin monooxygenase (LOC_OS01G53200.1) = any of LOC116007593, itb03g19750, LOC116022104

Step 8. indole-3-acetonitrile+H2O->ammonia+indole-3-acetate
indole-3-acetonitrile + H2O => NH3 + IAA
Compartment: cytosol
Catalyst: LOC116004786, nitrilase activity (EC 3.5.5.1)

Members (31): LOC115996425, LOC115997242, LOC116003616, LOC116004786, LOC116005080, LOC116006804, LOC116006810, LOC116006812, LOC116007240, LOC116007311, LOC116007386, LOC116007593, LOC116007596, LOC116010113, LOC116011296, LOC116022104, LOC116024975, LOC116024976, LOC116029506, LOC116029507, LOC116029508, LOC116030459, LOC116030760, LOC116030881, itb01g20460, itb03g19750, itb06g13110, itb07g16970, itb09g10260, itb09g12130, itb15g07200